Organism: Bradyrhizobium forestalis. Proteins placed by automatic annotation (unreviewed entries).

Member: fructose-bisphosphate aldolase (EC 4.1.2.13). Genes: CVM73_27585 (A0A2M8R2S9), CVM73_22195 (A0A2M8R5K1)
  beta-D-fructose 1,6-bisphosphate = D-glyceraldehyde 3-phosphate + dihydroxyacetone phosphate [RHEA:14729]

Pathway: Calvin cycle (carbohydrate biosynthesis) in Bradyrhizobium forestalis.
